A KEGG organism pathway
Organism: Qipengyuania citrea (Prokaryotes > Bacteria > Alphaproteobacteria > Qipengyuania)
Genes are placed on KEGG's reference pathway by orthology. The organism may not use every step.

Reaction sequence 1:
1) beta-D-Glucose 6-phosphate => D-Glucono-1,5-lactone 6-phosphate. beta-D-Glucose 6-phosphate + NADP+ <=> D-Glucono-1,5-lactone 6-phosphate + NADPH + H+ (R02736, EC 1.1.1.363, 1.1.1.49). Catalysed by glucose-6-phosphate 1-dehydrogenase: zwf (NCF85_01535). Alternatively: beta-D-Glucose 6-phosphate + NAD+ <=> D-Glucono-1,5-lactone 6-phosphate + NADH + H+ (R10907, EC 1.1.1.363). Catalysed by glucose-6-phosphate 1-dehydrogenase: zwf.
2) D-Glucono-1,5-lactone 6-phosphate => 6-Phospho-D-gluconate. D-Glucono-1,5-lactone 6-phosphate + H2O <=> 6-Phospho-D-gluconate (R02035, EC 3.1.1.31). Catalysed by 6-phosphogluconolactonase: NCF85_01195.
3) 6-Phospho-D-gluconate => D-Ribulose 5-phosphate. 6-Phospho-D-gluconate + NADP+ <=> D-Ribulose 5-phosphate + CO2 + NADPH + H+ (R01528, EC 1.1.1.44). Catalysed by 6-phosphogluconate dehydrogenase: gnd (NCF85_16915). Alternatively: 6-Phospho-D-gluconate + NAD+ <=> D-Ribulose 5-phosphate + CO2 + NADH + H+ (R10221, EC 1.1.1.343). Catalysed by 6-phosphogluconate dehydrogenase: gnd.
4) D-Ribulose 5-phosphate <=> D-Xylulose 5-phosphate (R01529, EC 5.1.3.1). Catalysed by ribulose-phosphate 3-epimerase: rpe (NCF85_16220).
5) From the product of step 3: D-Ribulose 5-phosphate <=> D-Ribose 5-phosphate. D-Ribose 5-phosphate <=> D-Ribulose 5-phosphate (R01056, EC 5.3.1.6). Catalysed by ribose 5-phosphate isomerase B: rpiB (NCF85_05345).
6) D-Ribose 5-phosphate + D-Xylulose 5-phosphate <=> Sedoheptulose 7-phosphate + D-Glyceraldehyde 3-phosphate. Sedoheptulose 7-phosphate + D-Glyceraldehyde 3-phosphate <=> D-Ribose 5-phosphate + D-Xylulose 5-phosphate (R01641, EC 2.2.1.1). Catalysed by transketolase: tkt (NCF85_04925).
7) Sedoheptulose 7-phosphate + D-Glyceraldehyde 3-phosphate <=> D-Erythrose 4-phosphate + D-Fructose 6-phosphate (R08575, EC 2.2.1.2). Catalysed by transaldolase: fsa (NCF85_03285).
8) D-Erythrose 4-phosphate + D-Xylulose 5-phosphate <=> D-Fructose 6-phosphate + D-Glyceraldehyde 3-phosphate. D-Fructose 6-phosphate + D-Glyceraldehyde 3-phosphate <=> D-Erythrose 4-phosphate + D-Xylulose 5-phosphate (R01067, EC 2.2.1.1). Catalysed by transketolase: tkt.
9) D-Fructose 6-phosphate <=> alpha-D-Glucose 6-phosphate. alpha-D-Glucose 6-phosphate <=> D-Fructose 6-phosphate (R13199, EC 5.3.1.9). Catalysed by glucose-6-phosphate isomerase: pgi (NCF85_03735).
10) alpha-D-Glucose 6-phosphate <=> beta-D-Glucose 6-phosphate (R02739, EC 5.3.1.9). Catalysed by glucose-6-phosphate isomerase: pgi.

Reaction sequence 2:
1) beta-D-Glucose 6-phosphate => D-Glucono-1,5-lactone 6-phosphate. Reaction R02736 (zwf), as in step 1 of reaction sequence 1.
2) D-Glucono-1,5-lactone 6-phosphate => 6-Phospho-D-gluconate. Reaction R02035 (NCF85_01195), as in step 2 of reaction sequence 1.
3) 6-Phospho-D-gluconate => 2-Dehydro-3-deoxy-6-phospho-D-gluconate. 6-Phospho-D-gluconate <=> 2-Dehydro-3-deoxy-6-phospho-D-gluconate + H2O (R02036, EC 4.2.1.12). Catalysed by phosphogluconate dehydratase: edd (NCF85_01530).
4) 2-Dehydro-3-deoxy-6-phospho-D-gluconate <=> D-Glyceraldehyde 3-phosphate + Pyruvate (R05605, EC 4.1.2.14). Catalysed by 2-dehydro-3-deoxyphosphogluconate aldolase / (4S)-4-hydroxy-2-oxoglutarate aldolase: eda (NCF85_01520).

Further reactions:
- D-Fructose 1,6-bisphosphate <=> D-Glyceraldehyde 3-phosphate. D-Fructose 1,6-bisphosphate <=> Glycerone phosphate + D-Glyceraldehyde 3-phosphate (R01068, EC 4.1.2.13). Catalysed by fructose-bisphosphate aldolase, class I: NCF85_04950.
- D-Ribose 5-phosphate <=> 5-Phospho-alpha-D-ribose 1-diphosphate. ATP + D-Ribose 5-phosphate <=> AMP + 5-Phospho-alpha-D-ribose 1-diphosphate (R01049, EC 2.7.6.1). Catalysed by ribose-phosphate pyrophosphokinase: NCF85_14150, NCF85_16905.
- D-Fructose 1,6-bisphosphate => D-Fructose 6-phosphate. D-Fructose 1,6-bisphosphate + H2O <=> D-Fructose 6-phosphate + Orthophosphate (R00762, EC 3.1.3.11). Catalysed by fructose-1,6-bisphosphatase II / sedoheptulose-1,7-bisphosphatase: glpX (NCF85_14155).
- alpha-D-Glucose 6-phosphate <=> beta-D-Fructose 6-phosphate (R02740, EC 5.3.1.9). Catalysed by glucose-6-phosphate isomerase: pgi.
- D-Glucose => D-Glucono-1,5-lactone. D-Glucose + Ubiquinone <=> D-Glucono-1,5-lactone + Ubiquinol (R06620, EC 1.1.5.2). Catalysed by quinoprotein glucose dehydrogenase: NCF85_13710.

This pathway is Pentose phosphate pathway - Qipengyuania citrea.
KEGG pathway qci00030
Class: Metabolism > Carbohydrate metabolism

Modules complete in this genome:
- Pentose phosphate pathway (Pentose phosphate cycle) (M00004)
- PRPP biosynthesis, ribose-5P => PRPP (M00005)
- Pentose phosphate pathway, oxidative phase, glucose-6P => ribulose-5P (M00006)
- Pentose phosphate pathway, non-oxidative phase, fructose-6P => ribose-5P (M00007)
- Entner-Doudoroff pathway, glucose-6P => glyceraldehyde-3P + pyruvate (M00008)
